TCA cycle V (2-oxoglutarate synthase) in Minicystis rosea
Subsystem of Minicystis-rosea (paromita98/RECONSTRUCTION-OF-GENOME-SCALE-METABOLIC-MODEL), a genome-scale metabolic model of Minicystis rosea. It holds 26 reactions and 8 genes.

- NAD + L-Malate <-> H+ + NADH + Oxaloacetate in the cytosol. (S)-malate:NAD+ oxidoreductase (EC 1.1.1.37), encoded by NZ_CP016211_1_13139502_13138576.
- H2O + Acetyl-CoA + Oxaloacetate -> H+ + CoA + Citrate in the cytosol. acetyl-CoA:oxaloacetate C-acetyltransferase (thioester-hydrolysing) (EC 2.3.3.3, 2.3.3.16, 2.3.3.1, 4.1.3.7), no gene assigned.
- Citrate <-> Isocitrate in the cytosol. citrate hydroxymutase (EC 4.2.1.3, 4.2.1.4), no gene assigned.
- NADP + Isocitrate -> CO2 + 2-Oxoglutarate + NADPH in the cytosol. Isocitrate:NADP+ oxidoreductase (decarboxylating) (EC 1.1.1.42), encoded by NZ_CP016211_1_8034820_8033525.
- CO2 + H+ + Succinyl-CoA + 2 Reducedferredoxin <-> 2-Oxoglutarate + CoA + 2 Oxidizedferredoxin in the cytosol. 2-oxoglutarate synthase (EC 1.2.7.3, 1.2.7.9), no gene assigned.
- NADP + Isocitrate <-> H+ + NADPH + Oxalosuccinate in the cytosol. Isocitrate:NADP+ oxidoreductase (decarboxylating) (EC 1.1.1.42), encoded by NZ_CP016211_1_8034820_8033525.
- H+ + Oxalosuccinate -> CO2 + 2-Oxoglutarate in the cytosol. oxalosuccinate carboxy-lyase (2-oxoglutarate-forming) (EC 1.1.1.42), encoded by NZ_CP016211_1_8034820_8033525.
- NADP + D-threo-Isocitric acid <-> H+ + NADPH + Oxalosuccinate in the cytosol. Isocitrate:NADP+ oxidoreductase (EC 1.1.1.42), encoded by NZ_CP016211_1_8034820_8033525.
- NADP + D-erythro-Isocitric acid <-> H+ + NADPH + Oxalosuccinate in the cytosol. Isocitrate:NADP+ oxidoreductase (EC 1.1.1.42), encoded by NZ_CP016211_1_8034820_8033525.
- Isocitrate <-> H2O + cis-Aconitate in the cytosol. isocitrate hydro-lyase (cis-aconitate-forming) (EC 4.2.1.3, 4.2.1.4), no gene assigned.
- Citrate <-> H2O + cis-Aconitate in the cytosol. citrate hydro-lyase (cis-aconitate-forming) (EC 4.2.1.3, 4.2.1.4), no gene assigned.
- D-threo-Isocitric acid <-> H2O + cis-Aconitate in the cytosol. isocitrate hydro-lyase (cis-aconitate-forming) (EC 4.2.1.3, 4.2.1.4), no gene assigned.
- D-erythro-Isocitric acid <-> H2O + cis-Aconitate in the cytosol. isocitrate hydro-lyase (cis-aconitate-forming) (EC 4.2.1.3, 4.2.1.4), no gene assigned.
- Citrate <-> D-threo-Isocitric acid in the cytosol. citrate hydroxymutase (EC 4.2.1.3, 4.2.1.4), no gene assigned.
- NADP + D-threo-Isocitric acid -> CO2 + 2-Oxoglutarate + NADPH in the cytosol. Isocitrate:NADP+ oxidoreductase (decarboxylating) (EC 1.1.1.42), encoded by NZ_CP016211_1_8034820_8033525.
- Citrate <-> D-erythro-Isocitric acid in the cytosol. citrate hydroxymutase (EC 4.2.1.3, 4.2.1.4), no gene assigned.
- NADP + D-erythro-Isocitric acid -> CO2 + 2-Oxoglutarate + NADPH in the cytosol. Isocitrate:NADP+ oxidoreductase (decarboxylating) (EC 1.1.1.42), encoded by NZ_CP016211_1_8034820_8033525.
- L-Malate <-> H2O + Fumarate in the cytosol. (S)-malate hydro-lyase (fumarate-forming) (EC 4.2.1.2), encoded by NZ_CP016211_1_11113102_11111726 or NZ_CP016211_1_14365891_14364290 or NZ_CP016211_1_1559109_1557739.
- Fumarate + Menaquinol 8 -> Succinate + Menaquinone 8 in the cytosol. fumarate reductase (EC 1.3.5.1), encoded by NZ_CP016211_1_10595290_10594667 or NZ_CP016211_1_7375714_7374044.
- ATP + CoA + Succinate <-> ADP + Phosphate + Succinyl-CoA in the cytosol. Succinate:CoA ligase (ADP-forming) (EC 6.2.1.5), encoded by NZ_CP016211_1_10064268_10063198.
- Succinate + Ubiquinone-8 -> Fumarate + Ubiquinol-8 in the cytosol. fumarate reductase complex (i.e. FRD, involved in anaerobic respiration, repressed in aerobic respiration) (EC 1.3.5.1), encoded by NZ_CP016211_1_10595290_10594667 or NZ_CP016211_1_7375714_7374044.
- Fumarate + 2-Demethylmenaquinol 8 -> Succinate + 2-Demethylmenaquinone 8 in the cytosol. fumarate reductase (EC 1.3.5.1), encoded by NZ_CP016211_1_10595290_10594667 or NZ_CP016211_1_7375714_7374044.
- Succinate + Ubiquinone-6 -> Fumarate + Ubiquinol-6 in the cytosol. Succinic dehydrogenase (EC 1.3.5.1), encoded by NZ_CP016211_1_10595290_10594667 or NZ_CP016211_1_7375714_7374044.
- Fumarate [cytosol] + mql7 [extracellular space] <-> Succinate [cytosol] + Menaquinone 7 [extracellular space]. succinate dehydrogenase (menaquinol 7:0 proton) (EC 1.3.5.1), encoded by NZ_CP016211_1_10595290_10594667 or NZ_CP016211_1_7375714_7374044.
- Fumarate [cytosol] + methymenaquinol 7 [extracellular space] -> Succinate [cytosol] + methylmenaquinone 7 [extracellular space]. succinate dehydrogenase (methylmenaquinol 7: 0proton) (EC 1.3.5.1), encoded by NZ_CP016211_1_10595290_10594667 or NZ_CP016211_1_7375714_7374044.
- H+ + ATP + CoA + Itaconate <-> ADP + Phosphate + Itaconyl-CoA in the cytosol. Itaconate:CoA ligase (ADP-forming) (EC 6.2.1.5), encoded by NZ_CP016211_1_10064268_10063198.